Pyridoxine 5'-phosphate biosynthesis in Cryomorpha ignava

Class: Cofactor biosynthesis. Proteins placed by automatic annotation (unreviewed entries).

Sub-pathway: pyridoxine 5'-phosphate from D-erythrose 4-phosphate
Step 3 of 5: phosphoserine transaminase (EC 2.6.1.52). Genes: serC (G3O08_14315, A0A7K3WT13)
  O-phospho-L-serine + 2-oxoglutarate = 3-phosphooxypyruvate + L-glutamate [RHEA:14329]
  4-(phosphooxy)-L-threonine + 2-oxoglutarate = (R)-3-hydroxy-2-oxo-4-phosphooxybutanoate + L-glutamate [RHEA:16573]
Step 5 of 5: pyridoxine 5'-phosphate synthase (EC 2.6.99.2). Genes: pdxJ (G3O08_00545, A0A7K3WLT0)
  3-amino-2-oxopropyl phosphate + 1-deoxy-D-xylulose 5-phosphate = pyridoxine 5'-phosphate + phosphate + 2 H2O + H(+) [RHEA:15265]
